# Valine, leucine and isoleucine biosynthesis - Salvelinus namaycush (lake trout)
KEGG pathway snh00290
Organism: Salvelinus namaycush (lake trout) (Eukaryotes > Animals > Fishes > other Teleostei)
Genes are placed on KEGG's reference pathway by orthology. The organism may not use every step.
Class: Metabolism > Amino acid metabolism

[Reactions]
  3-Methyl-2-oxobutanoic acid => L-Valine. L-Valine + 2-Oxoglutarate <=> 3-Methyl-2-oxobutanoic acid + L-Glutamate (R01214, EC 2.6.1.42). Catalysed by branched-chain amino acid aminotransferase: bcat1 (120032233), 120034397, 120040237.
  (S)-3-Methyl-2-oxopentanoic acid => L-Isoleucine. L-Isoleucine + 2-Oxoglutarate <=> (S)-3-Methyl-2-oxopentanoic acid + L-Glutamate (R02199, EC 2.6.1.42). Catalysed by branched-chain amino acid aminotransferase: bcat1, 120034397, 120040237.
  L-Threonine => 2-Oxobutanoate. L-Threonine <=> 2-Oxobutanoate + Ammonia (R00996, EC 4.3.1.19). Catalysed by threonine dehydratase: 120045852; L-serine/L-threonine ammonia-lyase: 120051212, sdsl (120060424), 120062650.
  L-Leucine <=> 4-Methyl-2-oxopentanoate. L-Leucine + 2-Oxoglutarate <=> 4-Methyl-2-oxopentanoate + L-Glutamate (R01090, EC 2.6.1.42). Catalysed by branched-chain amino acid aminotransferase: bcat1, 120034397, 120040237.
